A KEGG organism pathway
Organism: Homarus americanus (American lobster) (Eukaryotes > Animals > other Arthropods > Crustaceans)
Derived from the reference map by orthology, which does not show that the pathway is active here.

[Reaction sequence 1]
Step 1: Tetrahydrofolate <=> 5,10-Methylenetetrahydrofolate. 5,10-Methylenetetrahydrofolate + Glycine + H2O <=> Tetrahydrofolate + L-Serine (R00945, EC 2.1.2.1). Catalysed by glycine hydroxymethyltransferase: 121853342, Shmt (121857137).
Step 2: 5,10-Methylenetetrahydrofolate <=> 5,10-Methenyltetrahydrofolate. 5,10-Methylenetetrahydrofolate + NADP+ <=> 5,10-Methenyltetrahydrofolate + NADPH (R01220, EC 1.5.1.5). Catalysed by methylenetetrahydrofolate dehydrogenase (NADP+) / methenyltetrahydrofolate cyclohydrolase / formyltetrahydrofolate synthetase: pug (121865049). Alternatively: 5,10-Methylenetetrahydrofolate + NAD+ <=> 5,10-Methenyltetrahydrofolate + NADH (R01218, EC 1.5.1.15). Catalysed by methylenetetrahydrofolate dehydrogenase(NAD+) / 5,10-methenyltetrahydrofolate cyclohydrolase: Nmdmc (121861094).
Step 3: 5,10-Methenyltetrahydrofolate <=> 10-Formyltetrahydrofolate. 5,10-Methenyltetrahydrofolate + H2O <=> 10-Formyltetrahydrofolate + H+ (R01655, EC 3.5.4.9). Catalysed by methylenetetrahydrofolate dehydrogenase (NADP+) / methenyltetrahydrofolate cyclohydrolase / formyltetrahydrofolate synthetase: pug; methylenetetrahydrofolate dehydrogenase(NAD+) / 5,10-methenyltetrahydrofolate cyclohydrolase: Nmdmc.
Step 4: 10-Formyltetrahydrofolate <=> Tetrahydrofolate. Tetrahydrofolate + Formate + ATP <=> ADP + Orthophosphate + 10-Formyltetrahydrofolate (R00943, EC 6.3.4.3). Catalysed by methylenetetrahydrofolate dehydrogenase (NADP+) / methenyltetrahydrofolate cyclohydrolase / formyltetrahydrofolate synthetase: pug.

[Reaction sequence 2]
Step 1: L-Methionine => S-Adenosyl-L-methionine. Orthophosphate + Diphosphate + S-Adenosyl-L-methionine <=> ATP + L-Methionine + H2O (R00177, EC 2.5.1.6). Catalysed by S-adenosylmethionine synthetase: 121867230, Sam-S (121867683).
Step 2: S-Adenosyl-L-methionine => S-Adenosyl-L-homocysteine. S-Adenosyl-L-methionine + DNA cytosine <=> S-Adenosyl-L-homocysteine + 5-Methylcytosine in DNA (R04858, EC 2.1.1.37). Catalysed by DNA (cytosine-5)-methyltransferase 1: 121865192; DNA (cytosine-5)-methyltransferase 3: 121855737.
Step 3: S-Adenosyl-L-homocysteine => L-Homocysteine. S-Adenosyl-L-homocysteine + H2O <=> Adenosine + L-Homocysteine (R00192, EC 3.13.2.1). Catalysed by adenosylhomocysteinase: 121858195, Ahcy (121878932).
Step 4: L-Serine + L-Homocysteine => L-Cystathionine. L-Serine + L-Homocysteine <=> L-Cystathionine + H2O (R01290, EC 4.2.1.22). Catalysed by cystathionine beta-synthase: 121870017.

[Reaction sequence 3]
Step 1: Betaine => N,N-Dimethylglycine. Betaine + L-Homocysteine <=> N,N-Dimethylglycine + L-Methionine (R02821, EC 2.1.1.5). Catalysed by betaine-homocysteine S-methyltransferase: 121878891, 121878895.
Step 2: N,N-Dimethylglycine => Sarcosine. N,N-Dimethylglycine + Tetrahydrofolate + Electron-transferring flavoprotein <=> Sarcosine + 5,10-Methylenetetrahydrofolate + Reduced electron-transferring flavoprotein (R01565, EC 1.5.8.4). Catalysed by dimethylglycine dehydrogenase: 121878893.
Step 3: Sarcosine => Glycine. Sarcosine + Tetrahydrofolate + Electron-transferring flavoprotein <=> Glycine + 5,10-Methylenetetrahydrofolate + Reduced electron-transferring flavoprotein (R00611, EC 1.5.8.3). Catalysed by sarcosine dehydrogenase: 121870600, Sardh (121870602).

[Further reactions]
- L-Cystathionine => L-Cysteine. L-Cystathionine + H2O <=> L-Cysteine + Ammonia + 2-Oxobutanoate (R01001, EC 4.4.1.1). Catalysed by cystathionine gamma-lyase: Cth (121864186).
- Betaine aldehyde => Betaine. Betaine aldehyde + NAD+ + H2O <=> Betaine + NADH + 2 H+ (R02565, EC 1.2.1.8). Catalysed by aldehyde dehydrogenase family 7 member A1: Aldh7A1 (121880028).
- Betaine aldehyde => Betaine. Betaine aldehyde + NADP+ + H2O <=> Betaine + NADPH + 2 H+ (R02566, EC 1.2.1.8). Catalysed by aldehyde dehydrogenase family 7 member A1: Aldh7A1.
- 5-Methyltetrahydrofolate <=> Tetrahydrofolate. 5-Methyltetrahydrofolate + L-Homocysteine <=> Tetrahydrofolate + L-Methionine (R00946, EC 2.1.1.13). Catalysed by 5-methyltetrahydrofolate--homocysteine methyltransferase: 121863622.
- Tetrahydrofolate <=> 5,10-Methylenetetrahydrofolate. [Protein]-S8-aminomethyldihydrolipoyllysine + Tetrahydrofolate <=> Dihydrolipoylprotein + 5,10-Methylenetetrahydrofolate + Ammonia (R04125, EC 2.1.2.10). Catalysed by glycine cleavage system T protein (aminomethyltransferase): 121859071.
- 5,10-Methylenetetrahydrofolate => 5-Methyltetrahydrofolate. 5-Methyltetrahydrofolate + NADP+ <=> 5,10-Methylenetetrahydrofolate + NADPH + H+ (R01224, EC 1.5.1.53). Catalysed by methylenetetrahydrofolate reductase (NADPH): 121871205.
- 5,10-Methylenetetrahydrofolate <=> Dihydrofolate. dUMP + 5,10-Methylenetetrahydrofolate <=> Dihydrofolate + dTMP (R02101, EC 2.1.1.45). Catalysed by thymidylate synthase: 121866411.
- Dihydrofolate <=> Tetrahydrofolate. Tetrahydrofolate + NAD+ <=> Dihydrofolate + NADH + H+ (R00936, EC 1.5.1.3). Catalysed by dihydrofolate reductase: Dhfr (121853453).
- Dihydrofolate <=> Tetrahydrofolate. Tetrahydrofolate + NADP+ <=> Dihydrofolate + NADPH + H+ (R00939, EC 1.5.1.3). Catalysed by dihydrofolate reductase: Dhfr.
- 5,10-Methenyltetrahydrofolate => Folinic acid. Folinic acid <=> 5,10-Methenyltetrahydrofolate + H2O (R02300, EC 2.1.2.10). Catalysed by glycine cleavage system T protein (aminomethyltransferase): 121859071.
- Folinic acid => 5,10-Methenyltetrahydrofolate. ATP + Folinic acid + H+ <=> ADP + Orthophosphate + 5,10-Methenyltetrahydrofolate (R02301, EC 6.3.3.2). Catalysed by 5-formyltetrahydrofolate cyclo-ligase: Mthfs (121860942).
- 5,10-Methenyltetrahydrofolate <=> 5-Formiminotetrahydrofolate. 5-Formiminotetrahydrofolate + H+ <=> 5,10-Methenyltetrahydrofolate + Ammonia (R02302, EC 4.3.1.4). Catalysed by glutamate formiminotransferase / formiminotetrahydrofolate cyclodeaminase: 121854277.
- 5-Formiminotetrahydrofolate <=> Tetrahydrofolate. 5-Formiminotetrahydrofolate + L-Glutamate <=> Tetrahydrofolate + N-Formimino-L-glutamate (R02287, EC 2.1.2.5). Catalysed by glutamate formiminotransferase / formiminotetrahydrofolate cyclodeaminase: 121854277.
- 5,10-Methenyltetrahydrofolate => Tetrahydrofolate. 5'-Phosphoribosylglycinamide + 5,10-Methenyltetrahydrofolate + H2O <=> 5'-Phosphoribosyl-N-formylglycinamide + Tetrahydrofolate (R04326, EC 2.1.2.2). Catalysed by phosphoribosylamine--glycine ligase / phosphoribosylglycinamide formyltransferase / phosphoribosylformylglycinamidine cyclo-ligase: Gart (121860996).
- Folinic acid => Tetrahydrofolate. Folinic acid + L-Glutamate <=> Tetrahydrofolate + N-Formyl-L-glutamate (R03189, EC 2.1.2.5). Catalysed by glutamate formiminotransferase / formiminotetrahydrofolate cyclodeaminase: 121854277.
- 10-Formyltetrahydrofolate => Tetrahydrofolate. 10-Formyltetrahydrofolate + NADP+ + H2O <=> Tetrahydrofolate + CO2 + NADPH + H+ (R00941, EC 1.5.1.6). Catalysed by formyltetrahydrofolate dehydrogenase: 121868414.
- 10-Formyltetrahydrofolate <=> Tetrahydrofolate. 10-Formyltetrahydrofolate + 5'-Phosphoribosylglycinamide <=> Tetrahydrofolate + 5'-Phosphoribosyl-N-formylglycinamide (R04325, EC 2.1.2.2). Catalysed by phosphoribosylamine--glycine ligase / phosphoribosylglycinamide formyltransferase / phosphoribosylformylglycinamidine cyclo-ligase: Gart.
- 10-Formyltetrahydrofolate <=> Tetrahydrofolate. 10-Formyltetrahydrofolate + 1-(5'-Phosphoribosyl)-5-amino-4-imidazolecarboxamide <=> Tetrahydrofolate + 1-(5'-Phosphoribosyl)-5-formamido-4-imidazolecarboxamide (R04560, EC 2.1.2.3). Catalysed by phosphoribosylaminoimidazolecarboxamide formyltransferase / IMP cyclohydrolase: 121872713.
- Glycine + S-Adenosyl-L-methionine => Sarcosine + S-Adenosyl-L-homocysteine. S-Adenosyl-L-methionine + Glycine <=> S-Adenosyl-L-homocysteine + Sarcosine (R00367, EC 2.1.1.20). Catalysed by glycine N-methyltransferase: 121864322.
- L-Homocysteine => L-Methionine. S-Methyl-L-methionine + L-Homocysteine <=> 2 L-Methionine (R11063, EC 2.1.1.10). Catalysed by homocysteine S-methyltransferase: 121872748.
- Folate => Tetrahydrofolate. Tetrahydrofolate + 2 NAD+ <=> Folate + 2 NADH + 2 H+ (R00937, EC 1.5.1.3). Catalysed by dihydrofolate reductase: Dhfr.
- Folate => Tetrahydrofolate. Tetrahydrofolate + 2 NADP+ <=> Folate + 2 NADPH + 2 H+ (R00940, EC 1.5.1.3). Catalysed by dihydrofolate reductase: Dhfr.
- Folate <=> Dihydrofolate. Dihydrofolate + NAD+ <=> Folate + NADH + H+ (R02235, EC 1.5.1.3). Catalysed by dihydrofolate reductase: Dhfr.
- Folate <=> Dihydrofolate. Dihydrofolate + NADP+ <=> Folate + NADPH + H+ (R02236, EC 1.5.1.3). Catalysed by dihydrofolate reductase: Dhfr.

[Other genes on the map]
- 121869061: glycine dehydrogenase (decarboxylating), mitochondrial-like [K00281; EC 1.4.4.2]
- 121858271: dihydrolipoyl dehydrogenase, mitochondrial-like [K00382; EC 1.8.1.4]
- ppl (121859983): glycine cleavage system H protein-like [K02437]

The pathway described above: One carbon pool by folate - Homarus americanus (American lobster)
KEGG pathway hame00670
Class: Metabolism > Metabolism of cofactors and vitamins

[Modules complete in this genome]
- Methionine degradation (M00035)
- C1-unit interconversion, eukaryotes (M00141)
- Cysteine biosynthesis, homocysteine + serine => cysteine (M00338)
- Glycine cleavage system (M00621)
- Betaine metabolism, animals, betaine => glycine (M00974)
